Pathway: Monobactam biosynthesis - Rhodocaloribacter litoris
KEGG pathway rlo00261
Organism: Rhodocaloribacter litoris (Prokaryotes > Bacteria > Rhodothermota > Rhodocaloribacter)
The steps and any description are KEGG's general ones. This genome's genes are matched to them by orthology.
Only part of this genome's gene assignments is listed here.
Class: Metabolism > Biosynthesis of other secondary metabolites

Reactions
* L-Aspartate => 4-Phospho-L-aspartate. ATP + L-Aspartate <=> ADP + 4-Phospho-L-aspartate (R00480, EC 2.7.2.4). Catalysed by aspartate kinase: GQ464_011435, GQ464_018395; bifunctional aspartokinase / homoserine dehydrogenase 1: thrA (GQ464_013920).
* Sulfate => Adenylyl sulfate. ATP + Sulfate <=> Diphosphate + Adenylyl sulfate (R00529, EC 2.7.7.4). Catalysed by sulfate adenylyltransferase: GQ464_012940.
* Pyruvate + L-Aspartate 4-semialdehyde => (2S,4S)-4-Hydroxy-2,3,4,5-tetrahydrodipicolinate. L-Aspartate 4-semialdehyde + Pyruvate <=> (2S,4S)-4-Hydroxy-2,3,4,5-tetrahydrodipicolinate + H2O (R10147, EC 4.3.3.7). Catalysed by 4-hydroxy-tetrahydrodipicolinate synthase: dapA (GQ464_004635).
* (2S,4S)-4-Hydroxy-2,3,4,5-tetrahydrodipicolinate => 2,3,4,5-Tetrahydrodipicolinate. 2,3,4,5-Tetrahydrodipicolinate + NAD+ + H2O <=> (2S,4S)-4-Hydroxy-2,3,4,5-tetrahydrodipicolinate + NADH + H+ (R04198, EC 1.17.1.8). Catalysed by 4-hydroxy-tetrahydrodipicolinate reductase: dapB (GQ464_004640).
* (2S,4S)-4-Hydroxy-2,3,4,5-tetrahydrodipicolinate => 2,3,4,5-Tetrahydrodipicolinate. 2,3,4,5-Tetrahydrodipicolinate + NADP+ + H2O <=> (2S,4S)-4-Hydroxy-2,3,4,5-tetrahydrodipicolinate + NADPH + H+ (R04199, EC 1.17.1.8). Catalysed by 4-hydroxy-tetrahydrodipicolinate reductase: dapB.

Other genes on the map
* asd (GQ464_017990): aspartate-semialdehyde dehydrogenase [K00133; EC 1.2.1.11]
